Organism: Homo sapiens

Predicted complexes listed under this subunit:
[this subunit], NUP88 [hu.MAP2]
[this subunit], NUP62, NUP88 [hu.MAP2]
[this subunit], NUP62, RAE1, NUP88 [hu.MAP]
[this subunit], NUP62, NUP54, NUP88 [hu.MAP2]
ECI2, [this subunit], TSFM, NDUFAF2, ACOT13 [Havugimana2012]
NUP42, NUP155, [this subunit], NUP62, RAE1, NUP188, NUP93, NUP35, NUP205, NUP88 [hu.MAP]

Subunit: NUP214